Organism: Luteimonas marina. Proteins placed by automatic annotation (unreviewed entries).

Other members. Genes: efp (FQY83_01400, A0A5C5UBT4)

Pathway: polypeptide chain elongation (protein biosynthesis) in Luteimonas marina.
